Reactions with no subsystem in unclassified Phascolarctobacterium (metagenomic species pangenome msp_1880) (part 1 of 2)
Subsystem of Gut microbiome atlas model msp_1880, a genome-scale metabolic model of unclassified Phascolarctobacterium (metagenomic species pangenome msp_1880). It holds 242 reactions.

- Phosphate + PPi → H2O + Triphosphate in the cytosol. Triphosphate phosphohydrolase (EC 3.6.1.25, 3.6.1.1), no gene assigned.
- ADP + H+ + Triphosphate → ATP + PPi in the cytosol. ATP:polyphosphate phosphotransferase (EC 2.7.4.1), no gene assigned.
- AMP + H+ + Triphosphate ⇌ ADP + PPi in the cytosol. adenylate kinase (Inorganic triphosphate) (EC 2.7.4.3), no gene assigned.
- H2O + Adenosine 3-5-bisphosphate → Phosphate + AMP + H+ in the cytosol. Adenosine 3',5'-bisphosphate 3'(2')-phosphohydrolase (EC 3.1.3.7), no gene assigned.
- NH3 + S-Inosyl-L-homocysteine → H2O + S-Adenosyl-homocysteine + H+ in the cytosol. S-Adenosyl-L-homocysteine aminohydrolase (EC 3.5.4.28), no gene assigned.
- 2 S-Adenosyl-L-methionine + 2 H+ + Uroporphyrin III ⇌ 2 S-Adenosyl-homocysteine + Sirohydrochlorin in the cytosol. S-Adenosyl-L-methionine:uroporphyrin-III C-methyltransferase (EC 2.1.1.107), no gene assigned.
- S-Adenosyl-L-methionine + Cobalt-precorrin 2 ⇌ S-Adenosyl-homocysteine + H+ + Cobalt-precorrin 3 in the cytosol. S-adenosyl-L-methionine:cobalt-factor-II C20-methyltransferase (EC 2.1.1.151), no gene assigned.
- 2 S-Adenosyl-L-methionine + UroporphyrinogenIII ⇌ 2 S-Adenosyl-homocysteine + 4 H+ + Sirohydrochlorin in the cytosol. uroporphyrinogen methyltransferase (EC 2.1.1.107), no gene assigned.
- Fe2+ + Sirohydrochlorin ⇌ 2 H+ + Siroheme in the cytosol. sirohydrochlorin ferrochelatase, no gene assigned.
- 54.613 H2O + 59.98 ATP + 0.001787 NAD + 4.5e-05 NADH + 0.000335 NADPH + 0.000112 NADP + 0.000168 CoA + 0.01128 NH3 + 0.000223 FAD + 0.000223 Pyridoxal phosphate + 0.000223 S-Adenosyl-L-methionine + 0.000279 Acetyl-CoA + 0.2557 L-Glutamate + 0.000223 Heme + 0.003008 Mn2+ + 0.5953 Glycine + 0.003008 Zn2+ + 0.4991 L-Alanine + 0.2091 GTP + 0.3334 L-Lysine + 0.2342 L-Aspartate + 0.000223 GSH + 0.00376 Sulfate + 0.2874 L-Arginine + 0.1298 CTP + 0.2557 L-Glutamine + 0.2097 L-Serine + 0.000223 TPP + 0.003008 Cu2+ + 0.1493 L-Methionine + 0.1401 UTP + 0.004512 Ca2+ + 0.05523 L-Tryptophan + 0.18 L-Phenylalanine + 0.134 L-Tyrosine + 3.1e-05 Malonyl-CoA + 9.8e-05 Succinyl-CoA + 0.08899 L-Cysteine + 0.000223 Tetrahydrofolate + 0.004512 Cl- + 0.4378 L-Leucine + 0.02481 dATP + 0.03327 Putrescine + 0.0921 L-Histidine + 0.000223 5-10-Methylenetetrahydrofolate + 0.2148 L-Proline + 0.2342 L-Asparagine + 0.003008 Co2+ + 0.4119 L-Valine + 0.2465 L-Threonine + 0.000223 10-Formyltetrahydrofolate + 0.000223 Chorismate + 0.000223 Riboflavin + 0.02561 dGTP + 0.007519 Mg + 0.006744 Spermidine + 0.2823 L-Isoleucine + 0.000223 5-Methyltetrahydrofolate + 0.02561 dCTP + 0.02481 TTP + 0.000223 Siroheme + 5.5e-05 Bactoprenyl diphosphate + 0.006767 Fe2+ + 0.006767 fe3 + 0.001345 two linked disacharide tripeptide murein units (uncrosslinked, middle of chain) + 0.000605 two disacharide linked murein units, tripeptide crosslinked tetrapeptide (A2pm->D-ala) (middle of chain) + 0.005381 two linked disacharide tetrapeptide murein units (uncrosslinked, middle of chain) + 0.005448 two disacharide linked murein units, tetrapeptide corsslinked tetrapeptide (A2pm->D-ala) (middle of chain) + 0.000673 three disacharide linked murein units (tetrapeptide crosslinked tetrapeptide (A2pm->D-ala) & tetrapeptide corsslinked tetrapeptide (A2pm->D-ala)) (middle of chain) → 59.81 ADP + 58.8062 Phosphate + 0.7498 PPi + 59.81 H+ + Biomass in the cytosol. Biomass_Bacteria, no gene assigned.
- H2O + H+ + 2,3-Diaminopropionate → 2 NH3 + Pyruvate in the cytosol. 2,3-Diaminopropionate ammonia-lyase (EC 4.3.1.15), no gene assigned.
- H2O + Cystathionine ⇌ NH3 + Pyruvate + Homocysteine in the cytosol. Cystathionine L-homocysteine-lyase (deaminating) (EC 4.4.1.8), no gene assigned.
- Pyruvate + L-2,4-Diaminobutyrate ⇌ L-Alanine + L-Aspartate4-semialdehyde in the cytosol. L-2,4-Diaminobutanoate:pyruvate aminotransferase (EC 2.6.1.46), no gene assigned.
- H2O + N-Acetylmuramoyl-Ala ⇌ L-Alanine + N-Acetyl-D-muramoate in the cytosol. N-Acetylmuramoyl-Ala amidohydrolase (EC 3.5.1.28), no gene assigned.
- L-Alanine + GSH ⇌ Cys-Gly + 5-L-Glutamyl-L-alanine in the cytosol. g-glutamyltransferase (EC 2.3.2.2), no gene assigned.
- H2O + N-Acetylmuramoyl-Ala ⇌ L-Alanine + N-Acetylmuramate in the cytosol. N-Acetylmuramoyl-Ala amidohydrolase (EC 3.5.1.28), no gene assigned.
- TPP + ALCTT ⇌ Pyruvate + 2-Hydroxyethyl-ThPP in the cytosol. 2-Acetolactate pyruvate-lyase (carboxylating) (EC 2.2.1.6), no gene assigned.
- CoA + Pyruvate + Oxidizedferredoxin → CO2 + Acetyl-CoA + H+ + Reducedferredoxin in the cytosol. rxn05938 (EC 1.2.7.1), no gene assigned.
- Acetyl-CoA + N-Hydroxyarylamine → CoA + N-Acetoxyarylamine in the cytosol. Acetyl-CoA:N-hydroxyarylamine O-acetyltransferase (EC 2.3.1.118), no gene assigned.
- Acetyl-CoA + 2-Deoxystreptamine antibiotic → CoA + N3'-Acetyl-2-deoxystreptamine antibiotic in the cytosol. Acetyl-CoA:2-deoxystreptamine-antibiotic N3'-acetyltransferase (EC 2.3.1.81), no gene assigned.
- Acetyl-CoA + Anthranilate → CoA + N-Acetylanthranilate in the cytosol. acetyl-CoA:anthranilate acetyltransferase (EC 2.3.1.118), no gene assigned.
- Acetyl-CoA + N-Hydroxyarylamine → CoA + N-(Acetyloxy)benzenamine in the cytosol. Acetyl-CoA:N-hydroxyarylamine O-acetyltransferase (EC 2.3.1.118), no gene assigned.
- Acetyl-CoA + Histone-L-lysine → CoA + Acetylhistone in the cytosol. Acetyl-CoA:histone acetyltransferase (EC 2.3.1.48), no gene assigned.
- 2 L-Glutamate + Oxidizedferredoxin ⇌ 2-Oxoglutarate + L-Glutamine + 2 H+ + Reducedferredoxin in the cytosol. L-Glutamate:ferredoxin oxidoreductase (transaminating) (EC 1.4.7.1), no gene assigned.
- 2-Oxoglutarate + 4-Hydroxy-L-glutamate ⇌ L-Glutamate + 4-Hydroxy-2-oxoglutarate in the cytosol. 4-Hydroxy-L-glutamate:2-oxoglutarate aminotransferase (EC 2.6.1.23, 2.6.1.1), no gene assigned.
- ATP + L-Glutamate + 10-Formyltetrahydrofolate → ADP + Phosphate + H+ + 10-Formyl-THF-L-glutamate in the cytosol. 10-Formyltetrahydrofolate:L-glutamate ligase (ADP-forming) (EC 6.3.2.12, 6.3.2.17), no gene assigned.
- ATP + L-Glutamate + 10-Formyl-THF-L-glutamate → ADP + Phosphate + H+ + 10-Formyl-THF-polyglutamate in the cytosol. 10-Formyltetrahydrofolyl L-glutamate:L-glutamate gamma-ligase (EC 6.3.2.17), no gene assigned.
- L-Glutamate + H+ + L-3-Cyanoalanine → H2O + CO2 + gamma-Glutamyl-3-aminopropiononitrile in the cytosol. (5-Glutamyl)-peptide:amino-acid 5-glutamyltransferase (EC 2.3.2.2), no gene assigned.
- H2O + R-S-Glutathione ⇌ L-Glutamate + R-S-Alanylglycine in the cytosol. (5-Glutamyl)-peptide:amino-acid 5-glutamyltransferase (EC 2.3.2.2), no gene assigned.
- 2-Oxoglutarate + D-Lysine ⇌ L-Glutamate + 2-Oxo-6-aminocaproate in the cytosol. D-Lysine:2-oxoglutarate aminotransferase (EC 2.6.1.21), no gene assigned.
- CO2 + H+ + Succinyl-CoA + Reducedferredoxin ⇌ CoA + 2-Oxoglutarate + Oxidizedferredoxin in the cytosol. 2-oxoglutarate synthase (rev) (EC 1.2.7.3), no gene assigned.
- NADH + 2-Oxoglutarate + H+ → NAD + 2-Hydroxyglutarate in the cytosol. rxn11732 (EC 1.1.1.95), no gene assigned.
- 2 Oxidizedferredoxin + H2 → 2 H+ + 2 Reducedferredoxin in the cytosol. Reduced ferredoxin:H+ oxidoreductase (EC 1.12.7.2), no gene assigned.
- NADP + H+ + Reducedferredoxin ⇌ NADPH + Oxidizedferredoxin in the cytosol. Ferredoxin:NADP+ oxidoreductase (EC 1.18.1.2), no gene assigned.
- CoA + 2-Oxobutyrate + Oxidizedferredoxin ⇌ CO2 + H+ + Propionyl-CoA + Reducedferredoxin in the cytosol. 2-oxobutanoate:ferredoxin 2-oxidoreductase (CoA-propionylating) (EC 1.2.7.1, 1.2.7.2), no gene assigned.
- CoA + Pyruvate + FMN + H+ → CO2 + Acetyl-CoA + FMNH2 in the cytosol. PDH2 (EC 1.2.7.1), no gene assigned.
- 5-10-Methylenetetrahydrofolate + dUMP + FMNH2 ⇌ FMN + Tetrahydrofolate + dTMP in the cytosol. TMDSf (EC 2.1.1.45), no gene assigned.
- Pyruvate + dCTP ⇌ Phosphoenolpyruvate + dCDP in the cytosol. rxn90004 (EC 2.7.1.40), no gene assigned.
- Phosphoenolpyruvate + CDP → Pyruvate + CTP in the cytosol. CTP:pyruvate O2-phosphotransferase (EC 2.7.1.40), no gene assigned.
- Pyruvate + TTP ⇌ Phosphoenolpyruvate + dTDP in the cytosol. rxn90005 (EC 2.7.1.40), no gene assigned.
- UDP + Phosphoenolpyruvate → Pyruvate + UTP in the cytosol. UTP:pyruvate O2-phosphotransferase (EC 2.7.1.40), no gene assigned.
- UTP + D-fructose-6-phosphate → UDP + D-fructose-1,6-bisphosphate in the cytosol. UTP:D-fructose-6-phosphate 1-phosphotransferase (EC 2.7.1.11), no gene assigned.
- UTP + Sedoheptulose7-phosphate → UDP + Sedoheptulose 1,7-bisphosphate in the cytosol. UTP:Sedoheptulose 7-phosphate 1-phosphotransferase (EC 2.7.1.11), no gene assigned.
- UTP + N-Acetyl-D-glucosamine1-phosphate ⇌ PPi + UDP-N-acetyl-D-galactosamine in the cytosol. UDP-N-acetylglucosamine diphosphorylase (EC 2.7.7.23), no gene assigned.
- H2O + UDP-N-acetyl-D-galactosamine → UMP + N-Acetyl-D-galactosamine 1-phosphate in the cytosol. UDP-N-acetyl-D-galactosamine pyrophosphohydrolase (periplasm) (EC 3.6.1.45), no gene assigned.
- Undecaprenylphosphate + UDP-N-acetylmuramoyl-L-alanyl-D-glutamyl-L-lysyl-D-alanyl-D-alanine ⇌ UMP + N-acetylmuramoyl-L-alanyl-D-glutamyl-L-lysyl-D-alanyl-D-alanine-diphosphoundecaprenol in the cytosol. UDPMurAc(oyl-L-Ala-D-gamma-Glu-L-Lys-D-Ala-D-Ala):undecaprenyl- (EC 2.7.8.13), no gene assigned.
- UDP-N-acetylglucosamine + N-acetylmuramoyl-L-alanyl-D-glutamyl-L-lysyl-D-alanyl-D-alanine-diphosphoundecaprenol ⇌ UDP + Undecaprenyl-diphospho-N-acetylmuramoyl-(N-acetylglucosamine)-L-alanyl-D-glutamyl-L-lysyl-D-alanyl-D-alanine in the cytosol. UDP-N-acetylglucosamine-N-acetylmuramyl-(pentapeptide)pyrophosphoryl-undecaprenol N-acetylglucosamine transferase (EC 2.4.1.227), no gene assigned.
- ATP + NH3 + Undecaprenyl-diphospho-N-acetylmuramoyl-(N-acetylglucosamine)-L-alanyl-D-glutamyl-L-lysyl-D-alanyl-D-alanine → ADP + Phosphate + H+ + Undecaprenyl-diphospho-N-acetylmuramoyl-(N-acetylglucosamine)-L-alanyl-D-glutaminyl-L-lysyl-D-alanyl-D-alanine in the cytosol. Undecaprenyl-diphospho-N-acetylmuramoyl-(N-acetylglucosamine)- (EC 6.3.1.2), no gene assigned.
- UTP + Mevalonic acid → UDP + 5-phosphomevalonate in the cytosol. mevalonate kinase (utp) (EC 2.7.1.36), no gene assigned.
- Phosphoenolpyruvate + IDP → Pyruvate + ITP in the cytosol. ITP:pyruvate O2-phosphotransferase (EC 2.7.1.40), no gene assigned.
- ITP + D-fructose-6-phosphate → IDP + D-fructose-1,6-bisphosphate in the cytosol. ITP:D-fructose-6-phosphate 1-phosphotransferase (EC 2.7.1.11), no gene assigned.
- ITP + Sedoheptulose7-phosphate → IDP + Sedoheptulose 1,7-bisphosphate in the cytosol. ITP:Sedoheptulose 7-phosphate 1-phosphotransferase (EC 2.7.1.11), no gene assigned.
- CTP + D-fructose-6-phosphate → CDP + D-fructose-1,6-bisphosphate in the cytosol. CTP:D-fructose-6-phosphate 1-phosphotransferase (EC 2.7.1.11), no gene assigned.
- CTP + Sedoheptulose7-phosphate → CDP + Sedoheptulose 1,7-bisphosphate in the cytosol. CTP:Sedoheptulose 7-phosphate 1-phosphotransferase (EC 2.7.1.11), no gene assigned.
- CTP + flavodoxin (reduced) ⇌ H2O + dCTP + flavodoxin (oxidized) in the cytosol. ribonucleoside-triphosphate reductase (CTP) (flavodoxin), no gene assigned.
- NADPH + H+ + flavodoxin (oxidized) ⇌ NADP + flavodoxin (reduced) in the cytosol. flavodoxin reductase (NADPH) (EC 1.18.1.2), no gene assigned.
- ATP + flavodoxin (reduced) ⇌ H2O + dATP + flavodoxin (oxidized) in the cytosol. ribonucleoside-triphosphate reductase (ATP) (flavodoxin), no gene assigned.
- H+ + dATP + 3-Phosphoglycerate ⇌ dADP + 1,3-Bisphospho-D-glycerate in the cytosol. rxn90003 (EC 2.7.2.3), no gene assigned.
- H+ + 3-Phosphoglycerate + dGTP ⇌ 1,3-Bisphospho-D-glycerate + dGDP in the cytosol. rxn90002 (EC 2.7.2.3), no gene assigned.
- CTP + L-Cysteine + 4-phosphopantothenate → Phosphate + H+ + CDP + (R)-4'-Phosphopantothenoyl-L-cysteine in the cytosol. phosphopantothenate-cysteine ligase (EC 6.3.2.5), no gene assigned.
- 2-Oxobutyrate + 2-Hydroxyethyl-ThPP → TPP + 2-Aceto-2-hydroxybutanoate in the cytosol. (S)-2-Aceto-2-hydroxybutanoate pyruvate-lyase (carboxylating) (EC 2.2.1.6), no gene assigned.
- TPP + D-Xylulose5-phosphate ⇌ Glyceraldehyde3-phosphate + 2-(1,2-Dihydroxyethyl)-TPP in the cytosol. D-xylulose-5-phosphate:thiamin diphosphate (EC 2.2.1.1, 2.2.1.3), no gene assigned.
- TPP + Sedoheptulose7-phosphate ⇌ ribose-5-phosphate + 2-(1,2-Dihydroxyethyl)-TPP in the cytosol. D-Sedoheptulose-7-phosphate:thiamin diphosphate (EC 2.2.1.1), no gene assigned.
- PPi + D-fructose-6-phosphate → Phosphate + H+ + D-fructose-1,6-bisphosphate in the cytosol. Pyrophosphate:D-fructose-6-phosphate 1-phosphotransferase (EC 2.7.1.90), no gene assigned.
- H2O + Glycerophosphodiester → Alcohol + Glycerol-3-phosphate in the cytosol. Glycerophosphodiester glycerophosphohydrolase (EC 3.1.4.46), no gene assigned.
- Glycerol-3-phosphate + 0.1 Palmitoyl-CoA + 0.03 strcoa + 0.03 Myristoyl-CoA + 0.07 fa11coa + 0.17 fa12coa + 0.01 fa1coa + 0.2 fa3coa + 0.34 fa4coa + 0.05 fa6coa ⇌ CoA + 0.01 1ag3p_BS in the cytosol. G3POA_BS (EC 2.3.1.15), no gene assigned.
- Glycerol-3-phosphate + 0.1 Palmitoyl-CoA + 0.03 strcoa + 0.03 Myristoyl-CoA + 0.07 Iso-C17:0 CoA + 0.17 Anteiso-C17:0 CoA + 0.01 Iso-C14:0 CoA + 0.2 Iso-C15:0 CoA + 0.34 Anteiso-C15:0 CoA + 0.05 Iso-C16:0 CoA ⇌ CoA + 0.01 1ag3p_BS in the cytosol. glycerol-3-phosphate O-acyltransferase (EC 2.3.1.15), no gene assigned.
- Glycerol-3-phosphate + Dodecanoyl-ACP → ACP + 1-dodecanoyl-sn-glycerol 3-phosphate in the cytosol. glycerol-3-phosphate acyltransferase (C12:0) (EC 2.3.1.15), no gene assigned.
- CoA + Myristoyl-ACP ⇌ Myristoyl-CoA + ACP in the cytosol. tetradecanoyl-ACP:[acyl-carrier-protein] transferase (EC 2.3.1.1), no gene assigned.
- Glycerol-3-phosphate + Myristoyl-CoA → CoA + 1-tetradecanoyl-sn-glycerol 3-phosphate in the cytosol. myristoyl-glycerol-3-phosphate O-acyltransferase (EC 2.3.1.15), no gene assigned.
- Glycerol-3-phosphate + Tetradecenoyl-ACP ⇌ ACP + 1-tetradec-7-enoyl-sn-glycerol 3-phosphate in the cytosol. glycerol-3-phosphate acyltransferase (C14:1) (EC 2.3.1.15), no gene assigned.
- Glycerol-3-phosphate + Octadecenoyl-ACP ⇌ ACP + 1-octadec-11-enoyl-sn-glycerol 3-phosphate in the cytosol. glycerol-3-phosphate acyltransferase (C18:1) (EC 2.3.1.15), no gene assigned.
- Glycerol-3-phosphate + Myristoyl-ACP → ACP + 1-tetradecanoyl-sn-glycerol 3-phosphate in the cytosol. glycerol-3-phosphate acyltransferase (C14:0) (EC 2.3.1.15), no gene assigned.
- Glycerol-3-phosphate + Palmitoyl-ACP → ACP + 1-hexadecanoyl-sn-glycerol 3-phosphate in the cytosol. glycerol-3-phosphate acyltransferase (C16:0) (EC 2.3.1.15), no gene assigned.
- Glycerol-3-phosphate + Hexadecenoyl-ACP → ACP + 1-hexadec-9-enoyl-sn-glycerol 3-phosphate in the cytosol. glycerol-3-phosphate acyltransferase (C16:1) (EC 2.3.1.15), no gene assigned.
- Glycerol-3-phosphate + Octadecanoyl-ACP → ACP + 1-octadecanoyl-sn-glycerol 3-phosphate in the cytosol. glycerol-3-phosphate acyltransferase (C18:0) (EC 2.3.1.15), no gene assigned.
- Glycerol-3-phosphate + Palmitoyl-CoA → CoA + 1-hexadecanoyl-sn-glycerol 3-phosphate in the cytosol. palmitoyl-glycerol-3-phosphate O-acyltransferase (EC 2.3.1.15), no gene assigned.
- Glycerol-3-phosphate + fa11coa → CoA + 1-isoheptadecanoyl-sn-glycerol 3-phosphate in the cytosol. isoheptadecanoyl-glycerol-3-phosphate O-acyltransferase (EC 2.3.1.15), no gene assigned.
- Glycerol-3-phosphate + fa12coa → CoA + 1-anteisoheptadecanoyl-sn-glycerol 3-phosphate in the cytosol. anteisoheptadecanoyl-glycerol-3-phosphate O-acyltransferase (EC 2.3.1.15), no gene assigned.
- Glycerol-3-phosphate + fa1coa → CoA + 1-isotetradecanoyl-sn-glycerol 3-phosphate in the cytosol. isotetradecanoyl-glycerol-3-phosphate O-acyltransferase (EC 2.3.1.15), no gene assigned.
- Glycerol-3-phosphate + fa3coa → CoA + 1-isopentadecanoyl-sn-glycerol 3-phosphate in the cytosol. isopentadecanoyl-glycerol-3-phosphate O-acyltransferase (EC 2.3.1.15), no gene assigned.
- Glycerol-3-phosphate + fa4coa → CoA + 1-anteisopentadecanoyl-sn-glycerol 3-phosphate in the cytosol. anteisopentadecanoyl-glycerol-3-phosphate O-acyltransferase (EC 2.3.1.15), no gene assigned.
- Glycerol-3-phosphate + fa6coa → CoA + 1-isohexadecanoyl-sn-glycerol 3-phosphate in the cytosol. isohexadecanoyl-glycerol-3-phosphate O-acyltransferase (EC 2.3.1.15), no gene assigned.
- 2 S + Dethiobiotin → BIOT + H2S in the cytosol. Dethiobiotin:sulfur sulfurtransferase (EC 2.8.1.6), no gene assigned.
- ATP + H+ + BIOT + Apo-[acetyl-CoA carboxylase] → PPi + AMP + Holo-[acetyl-CoA carboxylase] in the cytosol. Biotin:apo-[acetyl-CoA:carbondioxide ligase (ADP-forming)] ligase (EC 6.3.4.15), no gene assigned.
- H2O + sn-glycero-3-Phospho-1-inositol → Glycerol-3-phosphate + L-Inositol in the cytosol. sn-Glycero-3-phospho-1-inositol glycerophosphohydrolase (EC 3.1.4.44, 3.1.4.46), no gene assigned.
- 5-10-Methylenetetrahydrofolate + FADH2 ⇌ FAD + 5-Methyltetrahydrofolate in the cytosol. 5-Methyltetrahyfrofolate:(acceptor) oxidoreductase (EC 1.5.1.20, 1.7.99.5), no gene assigned.
- H2O + S-Ribosylhomocysteine → D-Ribose + Homocysteine in the cytosol. S-(5-deoxy-D-ribos-5-yl)-L-homocysteine homocysteine-lyase (EC 4.4.1.21), no gene assigned.
- H2O + Nebularine ⇌ D-Ribose + Purine in the cytosol. N-D-ribosylpurine ribohydrolase (EC 3.2.2.1), no gene assigned.
- Phosphate + H+ + Nebularine ⇌ Purine + Ribose 1-phosphate in the cytosol. Purine nucleoside:orthophosphate ribosyltransferase (EC 2.4.2.1), no gene assigned.
- Succinyl-CoA + Meglutol ⇌ Succinate + HMG-CoA in the cytosol. succinyl-CoA:3-hydroxy-3-methylglutarate CoA-transferase (EC 2.8.3.13), no gene assigned.
- Succinate + Cystathionine ⇌ L-Cysteine + O-Succinyl-L-homoserine in the cytosol. O-Succinyl-L-homoserine succinate-lyase (adding cysteine) (EC 2.5.1.48, 4.2.99.9), no gene assigned.
- Glycine + H+ + L-Cysteine + D-Xylulose5-phosphate + O-Acetyl-L-homoserine → 3 H2O + CO2 + NH3 + Pyruvate + Acetate + GABA + 4-Methyl-5--2-phosphoethyl-thiazole in the cytosol. thiazole phosphate synthesis (xylulose 5-phosphate), yeast-specific, no gene assigned.
- Selenocysteine + O-Acetylhomoserine ⇌ Acetate + H+ + Selenocystathionine in the cytosol. O-Acetylhomoserine succinate-lyase (adding cysteine) (EC 2.5.1.48), no gene assigned.
- H2O + Selenocystathionine ⇌ NH3 + 2-Oxobutyrate + Selenocysteine in the cytosol. Selenocystathionine Lysteine-lyase (deaminating) (EC 4.4.1.1), no gene assigned.
- H2O + Pyrimidine 5'-nucleotide → 3 H+ + ribose-5-phosphate + Pyrimidine in the cytosol. Pyrimidine-5'-nucleotide phosphoribo(deoxyribo)hydrolase (EC 3.2.2.10), no gene assigned.
- NADPH + H+ + 5-Dehydroshikimate → NADP + Shikimate in the cytosol. Shikimate:NADP+ 5-oxidoreductase (EC 1.1.1.25), no gene assigned.
- dTDPglucose ⇌ dTDP-galactose in the cytosol. dTDPglucose 4-epimerase (EC 5.1.3.2), no gene assigned.
- 2-Oxo-3-hydroxyisovalerate → ALCTT in the cytosol. 2-Acetolactate methylmutase (EC 5.4.99.3, 1.1.1.86), no gene assigned.
- H2O + 3'-Ribonucleotide → Phosphate + H+ + Ribonucleoside in the cytosol. 3'-Ribonucleotide phosphohydrolase (EC 3.1.3.6), no gene assigned.
- (2R,3S)-2,3-Dimethylmalate ⇌ H2O + Dimethylmaleic acid in the cytosol. (2R,3S)-2,3-dimethylmalate hydro-lyase (dimethylmaleate-forming) (EC 4.2.1.85), no gene assigned.
- H2O + 2',3'-Cyclic nucleotide → Nucleoside 3'-phosphate in the cytosol. Nucleoside-2',3'-cyclic-phosphate 3'-nucleotidohydrolase (EC 3.1.4.16), no gene assigned.
- H2O + GA2 → N-Acetyl-D-chondrosamine + LacCer in the cytosol. beta-D-Galactosyl-1,4-beta-D-glucosylceramide (EC 3.2.1.52), no gene assigned.
- H2O + Globoside → N-Acetyl-D-chondrosamine + Trihexosylceramide in the cytosol. Trihexosylceramide N-acetylhexosaminohydrolase (EC 3.2.1.52), no gene assigned.
- 3-Phospho-D-erythronate ⇌ H2O + Phosphoenol-4-deoxy-3-tetrulosonate in the cytosol. 3-Phospho-D-erythronate hydro-lyase (EC 4.2.1.11), no gene assigned.
- NADP + Phosphate + L-Glutamate1-semialdehyde ⇌ NADPH + L-Glutamyl 1-phosphate in the cytosol. (S)-4-Amino-5-oxopentanoate:NADP+ 5-oxidoreductase (EC 1.2.1.41), no gene assigned.
- H2O + Glycodeoxycholate ⇌ Glycine + Deoxycholate in the cytosol. Glycodeoxycholate amidohydrolase (EC 3.5.1.24), no gene assigned.
- H2O + Taurodeoxycholate ⇌ Taurine + Deoxycholate in the cytosol. Taurodeoxycholate amidohydrolase (EC 3.5.1.24), no gene assigned.
- H2O + ATP + Selenomethionine ⇌ Phosphate + PPi + Se-Adenosylselenomethionine in the cytosol. ATP:L-methione S-adenosyltransferase (EC 2.5.1.6), no gene assigned.
- NADPH + H+ + GDP-4-oxo-L-rhamnose → NADP + GDP-L-rhamnose in the cytosol. dTDP-6-deoxy-L-mannose:NADP+ 4-oxidoreductase (EC 1.1.1.133), no gene assigned.
- H2O + Se-Adenosylselenohomocysteine ⇌ Adenosine + Selenohomocysteine in the cytosol. Se-Adenosylselenohomocysteine hydrolase (EC 3.3.1.1), no gene assigned.
- ATP + NH3 + Undecaprenyl-diphospho-N-acetylmuramoyl--N-acetylglucosamine-L-ala-D-glu-meso-2-6-diaminopimeloyl-D-ala-D-ala → ADP + Phosphate + H+ + Undecaprenyl-diphospho-N-acetylmuramoyl-(N-acetylglucosamine)-L-alanyl-D-glutaminyl-meso-2,6-diaminopimeloyl-D-alanyl-D-alanine in the cytosol. Undecaprenyl-diphospho-N-acetylmuramoyl-(N-acetylglucosamine)- (EC 6.3.1.2), no gene assigned.
- Pyrroloquinoline-quinone + NA 1986 → PQQH2 + 2-Propyn-1-al in the cytosol. rxn03431 (EC 1.1.99.8), no gene assigned.
- Isopentenyldiphosphate + all trans Decaprenyl diphosphate → PPi + Bactoprenyl diphosphate in the cytosol. di-trans,poly-cis-decaprenyl-diphosphate:isopentenyl-diphosphate (EC 2.5.1.31), no gene assigned.
- Undecaprenyl-diphospho-N-acetylmuramoyl--N-acetylglucosamine-L-ala-D-glu-meso-2-6-diaminopimeloyl-D-ala-D-ala + two linked disacharide pentapeptide murein units (uncrosslinked, middle of chain) ⇌ Bactoprenyl diphosphate + three linked disacharide pentapeptide murein units (uncrosslinked, middle of chain) in the cytosol. murein polymerizing transglycosylase 2 (three linked units), no gene assigned.
- three linked disacharide pentapeptide murein units (uncrosslinked, middle of chain) ⇌ 2 D-Alanine + three disacharide linked murein units (pentapeptide crosslinked tetrapeptide (A2pm->D-ala) tetrapeptide corsslinked tetrapeptide (A2pm->D-ala)) (middle of chain) in the cytosol. murein crosslinking transpeptidase 1A:(A2pm->D-ala) (periplasm), no gene assigned.
- H2O + two disacharide linked murein units, pentapeptide crosslinked tetrapeptide (A2pm->D-ala) (middle of chain) ⇌ D-Alanine + two disacharide linked murein units, tetrapeptide corsslinked tetrapeptide (A2pm->D-ala) (middle of chain) in the cytosol. murein D,D-carboxypeptidase (murein5px4p) (periplasm) (EC 3.4.16.4), no gene assigned.
- H2O + three disacharide linked murein units (pentapeptide crosslinked tetrapeptide (A2pm->D-ala) tetrapeptide corsslinked tetrapeptide (A2pm->D-ala)) (middle of chain) ⇌ D-Alanine + three disacharide linked murein units (tetrapeptide crosslinked tetrapeptide (A2pm->D-ala) & tetrapeptide corsslinked tetrapeptide (A2pm->D-ala)) (middle of chain) in the cytosol. murein D,D-carboxypeptidase (murein5px4px4p) (periplasm) (EC 3.4.16.4), no gene assigned.